Phenylacetate degradation in Leifsonia tongyongensis

Class: Aromatic compound metabolism. Proteins placed by automatic annotation (unreviewed entries).

Member: phenylacetate--CoA ligase (EC 6.2.1.30). Genes: paaF (G3T36_00175, A0A6L9XTH2)
  2-phenylacetate + ATP + CoA = phenylacetyl-CoA + AMP + diphosphate [RHEA:20956]
